Isopentenyl diphosphate biosynthesis via DXP pathway in Rathayibacter tanaceti

Class: Isoprenoid biosynthesis. Proteins placed by automatic annotation (unreviewed entries).

Sub-pathway: isopentenyl diphosphate from 1-deoxy-D-xylulose 5-phosphate
Step 1 of 6: 1-deoxy-D-xylulose-5-phosphate reductoisomerase (EC 1.1.1.267). Genes: dxr (ACH61_00623, A0A166IDV1)
  2-C-methyl-D-erythritol 4-phosphate + NADP(+) = 1-deoxy-D-xylulose 5-phosphate + NADPH + H(+) [RHEA:13717]
Step 3 of 6: 4-(cytidine 5'-diphospho)-2-C-methyl-D-erythritol kinase (EC 2.7.1.148). Genes: ispE (ACH61_02169, A0A166HJJ0)
  4-CDP-2-C-methyl-D-erythritol + ATP = 4-CDP-2-C-methyl-D-erythritol 2-phosphate + ADP + H(+) [RHEA:18437]
Step 4 of 6: 2-C-methyl-D-erythritol 2,4-cyclodiphosphate synthase (EC 4.6.1.12); 2-C-methyl-D-erythritol 4-phosphate cytidylyltransferase (EC 2.7.7.60). Genes: ispF (ACH61_01584, A0A162GQS8)
  4-CDP-2-C-methyl-D-erythritol 2-phosphate = 2-C-methyl-D-erythritol 2,4-cyclic diphosphate + CMP [RHEA:23864]
  2-C-methyl-D-erythritol 4-phosphate + CTP + H(+) = 4-CDP-2-C-methyl-D-erythritol + diphosphate [RHEA:13429]
Step 5 of 6: (E)-4-hydroxy-3-methylbut-2-enyl-diphosphate synthase (flavodoxin) (EC 1.17.7.3). Genes: ispG (ACH61_00621, A0A166IDR2)
  (2E)-4-hydroxy-3-methylbut-2-enyl diphosphate + oxidized [flavodoxin] + H2O + 2 H(+) = 2-C-methyl-D-erythritol 2,4-cyclic diphosphate + reduced [flavodoxin] [RHEA:43604]
Step 6 of 6: 4-hydroxy-3-methylbut-2-enyl diphosphate reductase (EC 1.17.7.4). Genes: ispH (ACH61_00095, A0A166IQ23)
  isopentenyl diphosphate + 2 oxidized [2Fe-2S]-[ferredoxin] + H2O = (2E)-4-hydroxy-3-methylbut-2-enyl diphosphate + 2 reduced [2Fe-2S]-[ferredoxin] + 2 H(+) [RHEA:24488]
  dimethylallyl diphosphate + 2 oxidized [2Fe-2S]-[ferredoxin] + H2O = (2E)-4-hydroxy-3-methylbut-2-enyl diphosphate + 2 reduced [2Fe-2S]-[ferredoxin] + 2 H(+) [RHEA:24825]
